Pyrimidine catabolism in Gemella morbillorum M424
Subsystem of AGORA2 Gemella morbillorum M424, a genome-scale metabolic model of Gemella morbillorum M424, version 2.01. It holds 9 reactions and 7 genes.
Reactions are grouped by the subsystem they have in other AGORA2 strains.

1. dCMP deaminase irreversible
   dCMP + H2O + H+ -> dUMP + Ammonium  (cytoplasm)
   Genes: g.2334.peg.1446

2. dCTP aminohydrolase (dUMP-forming)
   dCTP + 2 H2O -> dUMP + Ammonium + Diphosphate  (cytoplasm)
   Genes: g.2334.peg.1193

3. Deoxycytidine Deaminase, EC 3.5.4.5
   Deoxycytidine + H2O + H+ -> Deoxyuridine + Ammonium  (cytoplasm)
   Genes: g.2334.peg.1193 or g.2334.peg.225

4. NAD dependent dihydoorotic acid dehydrogenase
   (S)-dihydroorotate + NAD+ -> H+ + NADH + Orotate  (cytoplasm)
   Genes: 562982.3.1492_10.peg or 562982.3.1493_11.peg

5. Dihydropyrimidinase (5, 6-Dihydrouracil), EC 3.5.2.2
   5,6-dihydrouracil + H2O -> N-carbamoyl-beta-alaninate + H+  (cytoplasm)
   Genes: g.2334.peg.1484

6. Dihydropyrimidinase (Dihydrothymine), EC 3.5.2.2
   5,6-dihydrothymine + H2O -> 3-Ureidoisobutyrate + H+  (cytoplasm)
   Genes: g.2334.peg.1484

7. Cytidine Deaminase, EC 3.5.4.5
   Cytidine + H2O + H+ -> Ammonium + Uridine  (cytoplasm)
   Genes: g.2334.peg.1193 or g.2334.peg.225

8. Pyrimidine-Nucleoside Phosphorylase (Uracil), EC 2.4.2.2, 2.4.2.3
   phosphate + Uridine <-> alpha-D-Ribose 1-phosphate + uracil  (cytoplasm)
   Genes: g.2334.peg.715

9. pyrimidine nucleoside phosphorylase cytosine, EC 2.4.2.2
   cytosine + alpha-D-Ribose 1-phosphate <-> Cytidine + phosphate  (cytoplasm)
   Genes: g.2334.peg.715

Genes: g.2334.peg.1193, g.2334.peg.225, g.2334.peg.1446, 562982.3.1492_10.peg, 562982.3.1493_11.peg, g.2334.peg.1484, g.2334.peg.715